# RNA polymerase - Rahnella aquatilis CIP 78.65 = ATCC 33071
KEGG pathway raq03020
Organism: Rahnella aquatilis CIP 78.65 = ATCC 33071 (Prokaryotes > Bacteria > Enterobacteria > Rahnella)
Derived from the reference map by orthology, which does not show that the pathway is active here.
Class: Genetic Information Processing > Transcription

Genes:
* Rahaq2_4242: DNA-directed RNA polymerase, beta subunit [K03043; EC 2.7.7.6]
* Rahaq2_4241: DNA-directed RNA polymerase, beta'' subunit, predominant form [K03046; EC 2.7.7.6]
* Rahaq2_0386: DNA-directed RNA polymerase, alpha subunit [K03040; EC 2.7.7.6]
* Rahaq2_4490: DNA-directed RNA polymerase, omega subunit [K03060; EC 2.7.7.6]
